biotin-carboxyl carrier protein assembly

Organism: Citrullus lanatus subsp. vulgaris cv. Charleston Gray
Source: WatermelonCyc enzyme list, placed on PMN pathways by enzyme name (computationally predicted pathway/genome database)

Reactions in order:
1. a [biotin carboxyl-carrier protein]-L-lysine + biotin + ATP => diphosphate + AMP + a [biotin carboxyl-carrier protein]-N6-biotinyl-L-lysine + H+ (EC 6.3.4.15; BIOTINLIG-RXN)
   enzyme: biotin-[acetyl-CoA-carboxylase] ligase, encoded by CLCG11G010630
2. 2 [biotin carboxyl-carrier protein]-N6-biotinyl-L-lysine => a [biotin carboxyl-carrier-protein dimer]-N6-biotinyl-L-lysine (RXN-7101; spontaneous)
3. a [biotin carboxyl-carrier-protein dimer]-N6-biotinyl-L-lysine + hydrogen carbonate + ATP => phosphate + a [carboxyl-carrier protein dimer]-N6-carboxybiotinyl-L-lysine + ADP + H+ (EC 6.3.4.14; BIOTIN-CARBOXYL-RXN)
   enzyme: biotin carboxylase, encoded by CLCG04G002920, CLCG03G009000
   follows step 4
4. acetyl-CoA + a [carboxyl-carrier protein dimer]-N6-carboxybiotinyl-L-lysine => malonyl-CoA + a [biotin carboxyl-carrier-protein dimer]-N6-biotinyl-L-lysine (EC 2.1.3.15; RXN0-5055)
   no enzyme is linked to this step in the database

Genes (3): CLCG11G010630, CLCG04G002920, CLCG03G009000

Identifier: PWY0-1264
Synonyms: BCCP assembly; [biotin-carboxyl carrier protein]
Pathway class: Generation of Precursor Metabolites and Energy
Linked pathways: acetyl-CoA -> pyruvate decarboxylation to acetyl CoA; malonyl-CoA -> fatty acid biosynthesis initiation I
Evidence in the reference record: experimental

Summary (from the reference record of this pathway):
General Background Biotin-dependent carboxylases constitute a group of enzymes with many common features in structure and mechanism. These enzymes have been identified in prokaryotic and eukaryotic organisms. Some members of this family include acetyl-CoA carboxylase, propionyl-CoA carboxylase, pyruvate decarboxylase and the Propionibacterium freudenreichii transcarboxylase [PMID 8366018]. These enzymes are involved in various metabolic reactions such as lipogenesis, gluconeogenesis, and amino acid metabolism. Another group of bioin-dependent enzymes are the decarboxylases mediating sodium transport [PMID 2896195] (for an example, see biotin-dependent malonate decarboxylase from Malonomonas rubra). The different biotin-dependent enzymes have different architectures in different organisms. For example, eukaryotic acetyl-CoA carboxylases contain three functional modules in one large polypeptide (biotin carboxylase/biotin-carboxyl-carrier protein/carboxyltransferase), eukaryotic propionyl-CoA-carboxylases and bifunctional acetyl/propionyl-CoA carboxylases of Mycobacteria are composed of a coupled biotin carboxylase/biotin-carboxyl-carrier protein polypeptide and separate carboxyltransferase proteins, while all the subunits of Escherichia coli acetyl-CoA carboxylase exist as single proteins [PMID 8102604, 7909542, 8772169]. About This Pathway The enzyme acetyl-CoA carboxylase is one of the key enzymes in the biosynthesis of fatty acids (see superpathway of fatty acid biosynthesis initiation (E. coli)). The Escherichia coli K-12 enzyme complex is composed of two catalytic units and one carrier protein, encoded by four different genes. The catalytic units are biotin carboxylase (BC), a homodimer encoded by the accC gene, and acetyl-CoA carboxylase (ACCT), an α2β2 tetramer, encoded by the accA and accD genes. The carrier protein is the biotin carboxyl carrier protein (BCCP), a homodimer encoded by the accB gene. The BCCP monomer is biotinylated by the enzyme biotin-[acetyl-CoA-carboxylase] ligase. Following dimerization of the biotinylated monomers, biotin carboxylase (BC) catalyzes the addition of CO2 to the carrier protein dimer, forming a carboxylated-biotinylated [BCCP dimer] (carboxy-BCCP). a carboxylated-biotinylated [BCCP dimer] in turn is the substrate for ACCT, which transfers the carboxy group to acetyl-CoA, resulting in the formation of malonyl-CoA and the regeneration of biotin carboxyl carrier protein (dimer). Both biotinylation and carboxylation of the carrier protein require ATP, while the last step, transfer of the carboxy group to acetyl-CoA, does not [PMID 15749055]. The pathway has been summarized by the EC reaction 6.4.1.2, as follows: ATP + acetyl-CoA + hydrogencarbonate → malonyl-CoA + ADP + phosphate + H+
